Organism: Pollutimonas thiosulfatoxidans. Proteins placed by automatic annotation (unreviewed entries).

Sub-pathway: acetoacetate from (S)-3-hydroxy-3-methylglutaryl-CoA
Step 1 of 1: hydroxymethylglutaryl-CoA lyase (EC 4.1.3.4). Genes: CKA81_15770 (A0A410GFS2)
  (3S)-3-hydroxy-3-methylglutaryl-CoA = acetoacetate + acetyl-CoA [RHEA:24404]

Pathway: (S)-3-hydroxy-3-methylglutaryl-CoA degradation (metabolic intermediate metabolism) in Pollutimonas thiosulfatoxidans.
